One subsystem of Gut microbiome atlas model msp_1546, a genome-scale metabolic model of Muribaculaceae bacterium sp4 (metagenomic species pangenome msp_1546): 10 reactions.
The model file names no subsystems; reactions are grouped by the subsystem or pathway that their identifiers have in BiGG, VMH, KEGG or MetaCyc, so a group may be only a fragment of its pathway.

- ATP + Toxopyrimidine → ADP + 4-Amino-5-phosphomethyl-2-methylpyrimidine in the cytosol. ATP:4-amino-5-hydroxymethyl-2-methylpyrimidine 5-phosphotransferase (EC 2.7.1.49), no gene assigned.
- ATP + 4-Amino-5-phosphomethyl-2-methylpyrimidine ⇌ ADP + 4-Amino-2-methyl-5-diphosphomethylpyrimidine in the cytosol. ATP:4-amino-2-methyl-5-phosphomethylpyrimidine phosphotransferase (EC 2.7.4.7), no gene assigned.
- H+ + 4-Methyl-5--2-phosphoethyl-thiazole + 4-Amino-2-methyl-5-diphosphomethylpyrimidine ⇌ PPi + Thiamine phosphate in the cytosol. 2-Methyl-4-amino-5-hydroxymethylpyrimidine-diphosphate:4-methyl-5- (EC 2.5.1.3), no gene assigned.
- ATP + Thiamine phosphate ⇌ ADP + TPP in the cytosol. ATP:thiamin-phosphate phosphotransferase (EC 2.7.4.16), no gene assigned.
- H2O + TPP → Phosphate + H+ + Thiamine phosphate in the cytosol. Thiamin diphosphate phosphohydrolase (EC 3.6.1.15), no gene assigned.
- H2O + Thiamine phosphate → Phosphate + H+ + Thiamin in the cytosol. thiamin phosphatase, extracellular (EC 3.1.3.-, 3.1.3.2), no gene assigned.
- ATP + Thiamin → AMP + TPP in the cytosol. ATP:thiamin pyrophosphotransferase (EC 2.7.6.2), no gene assigned.
- ATP + TPP ⇌ ADP + Thiamin triphosphate in the cytosol. ATP:thiamin pyrophosphotransferase (EC 2.7.4.15, 2.7.6.2), no gene assigned.
- ATP + 4-Methyl-5--2-hydroxyethyl-thiazole → ADP + 4-Methyl-5--2-phosphoethyl-thiazole in the cytosol. ATP:4-methyl-5-(2-hydroxyethyl)-thiazole 2-phosphotransferase (EC 2.7.1.50), no gene assigned.
- Pyruvate + H+ + Glyceraldehyde3-phosphate → CO2 + 1-deoxy-D-xylulose5-phosphate in the cytosol. 1-Deoxy-D-xylulose-5-phosphate pyruvate-lyase (carboxylating) (EC 2.2.1.7), no gene assigned.

Subsystem: Thiamine metabolism